Organism: Daucus carota

Inferred computationally, by protein orthology, from the curated rice pathway; names of forms and residue numbers follow that pathway's proteins.

Steps (the source gives no order):

Step 1. (22alpha)-hydroxy-campest-4-en-3-one+NADPH->(22alpha)-hydroxy-5alpha-campestan-3-one+NADP+
Inputs: (22alpha)-hydroxy-campest-4-en-3-one + NADPH + H+
Outputs: (22alpha)-hydroxy-5alpha-campestan-3-one + NADP+
Compartment: cytosol
Catalyst: 3-oxo-5-alpha-steroid 4-dehydrogenase, 3-oxo-5-alpha-steroid 4-dehydrogenase activity (EC 1.3.99.5)
Where:
  (22alpha)-hydroxy-campest-4-en-3-one = (22S)-22-hydroxycampest-4-en-3-one
  (22alpha)-hydroxy-5alpha-campestan-3-one = (5alpha,22S,24R)-22-hydroxyergostan-3-one
  3-oxo-5-alpha-steroid 4-dehydrogenase = any of LOC108217691, LOC108210643, Homologues of 3-oxo-5-alpha-steroid 4-dehydrogenase (LOC_OS07G06800.1)
  Homologues of 3-oxo-5-alpha-steroid 4-dehydrogenase (LOC_OS07G06800.1) = any of LOC108208332, LOC108208295, LOC108206861, DCAR_006469

Step 2. campest-4-en-3-one+NADPH->(5alpha)-campestan-3-one+NADP+
Inputs: campest-4-en-3-one + NADPH + H+
Outputs: (5alpha)-campestan-3-one + NADP+
Compartment: cytosol
Catalyst: LOC108217691, oxidoreductase activity, acting on the CH-CH group of donors, NAD or NADP as acceptor (EC 1.3.1)

Genes (6): DCAR_006469, LOC108206861, LOC108208295, LOC108208332, LOC108210643, LOC108217691

These steps make up the pathway: Brassinosteroid biosynthesis II
Plant Reactome R-DCA-1119456; GO: brassinosteroid biosynthetic process (GO:0016132)

Parent pathway: Hormone signaling, transport, and metabolism